Organism: Mus musculus
EC: 4.1.2.13

Reactions catalysed:
Fructose 1,6-bisphosphate => D-Glyceraldehyde 3-phosphate + Dihydroxyacetone phosphate
Fructose 1,6-bisphosphate <=> Dihydroxyacetone phosphate + D-Glyceraldehyde 3-phosphate

Enzyme or complex: Fructose-bisphosphate aldolase B  (Fructose-bisphosphate aldolase C, Aldoc, UniProt P05063)